Organism: Gallus gallus

Receptors in cell-cell communication lists:
FGFR1 (Fibroblast growth factor receptor 1): listed by ConnectomeDB2025; inferred from the human pair; PMID 7592624, 8663044
FGFR2 (Fibroblast growth factor receptor 2): listed by ConnectomeDB2025; inferred from the human pair; PMID 7592624, 8663044
FGFRL1 (Fibroblast growth factor receptor-like 1): listed by ConnectomeDB2025; inferred from the human pair; PMID 19920134

Ligand: FGF3
Protein name: Fibroblast growth factor 3